# amino acid metabolism > synthesis > aspartate family > lysine > LL-diaminopimelic acid aminotransferase

Organism: Chlamydomonas reinhardtii
Source: MapMan bin assignment (MapMan 3, JGI v5.5)

Genes assigned to this bin (1):
- CHLRE_17g734200v5 (uncharacterized protein)

Identifier: 13.1.3.5.3
Parent bin: amino acid metabolism > synthesis > aspartate family > lysine
